# Aminoacyl-tRNA biosynthesis - Candidatus Melainabacteria bacterium MEL.A1
KEGG pathway mbf00970
Organism: Candidatus Melainabacteria bacterium MEL.A1 (Prokaryotes > Bacteria > Melainabacteria > unclassified Melainabacteria)
The steps and any description are KEGG's general ones. This genome's genes are matched to them by orthology.
Class: Genetic Information Processing > Translation

## Reactions
* L-Tyrosine => L-Tyrosyl-tRNA(Tyr). ATP + L-Tyrosine + tRNA(Tyr) <=> AMP + Diphosphate + L-Tyrosyl-tRNA(Tyr) (R02918, EC 6.1.1.1). Catalysed by tyrosyl-tRNA synthetase: BHV42_06815.
* L-Alanine => L-Alanyl-tRNA. ATP + L-Alanine + tRNA(Ala) <=> AMP + Diphosphate + L-Alanyl-tRNA (R03038, EC 6.1.1.7). Catalysed by alanyl-tRNA synthetase: BHV42_05010.
* L-Arginine => L-Arginyl-tRNA(Arg). ATP + L-Arginine + tRNA(Arg) <=> AMP + Diphosphate + L-Arginyl-tRNA(Arg) (R03646, EC 6.1.1.19). Catalysed by arginyl-tRNA synthetase: BHV42_01930.
* L-Asparaginyl-tRNA(Asn) => L-Aspartyl-tRNA(Asn). L-Asparaginyl-tRNA(Asn) + L-Glutamate + Orthophosphate + ADP <=> L-Aspartyl-tRNA(Asn) + L-Glutamine + ATP + H2O (R04212, EC 6.3.5.6). Catalysed by aspartyl-tRNA(Asn)/glutamyl-tRNA(Gln) amidotransferase subunit A: gatA (BHV42_06785); aspartyl-tRNA(Asn)/glutamyl-tRNA(Gln) amidotransferase subunit B: BHV42_07815; aspartyl-tRNA(Asn)/glutamyl-tRNA(Gln) amidotransferase subunit C: BHV42_02515.
* L-Cysteine => L-Cysteinyl-tRNA(Cys). ATP + L-Cysteine + tRNA(Cys) <=> AMP + Diphosphate + L-Cysteinyl-tRNA(Cys) (R03650, EC 6.1.1.16). Catalysed by cysteinyl-tRNA synthetase: BHV42_04605.
* L-Glutamate => L-Glutamyl-tRNA(Gln). ATP + L-Glutamate + tRNA(Gln) <=> AMP + Diphosphate + L-Glutamyl-tRNA(Gln) (R03651, EC 6.1.1.24). Catalysed by nondiscriminating glutamyl-tRNA synthetase: BHV42_07905.
* Glutaminyl-tRNA => L-Glutamyl-tRNA(Gln). Glutaminyl-tRNA + L-Glutamate + Orthophosphate + ADP <=> L-Glutamyl-tRNA(Gln) + L-Glutamine + ATP + H2O (R03905, EC 6.3.5.7). Catalysed by aspartyl-tRNA(Asn)/glutamyl-tRNA(Gln) amidotransferase subunit A: gatA; aspartyl-tRNA(Asn)/glutamyl-tRNA(Gln) amidotransferase subunit B: BHV42_07815; aspartyl-tRNA(Asn)/glutamyl-tRNA(Gln) amidotransferase subunit C: BHV42_02515.
* Glycine => Glycyl-tRNA(Gly). ATP + Glycine + tRNA(Gly) <=> AMP + Diphosphate + Glycyl-tRNA(Gly) (R03654, EC 6.1.1.14). Catalysed by glycyl-tRNA synthetase alpha chain: BHV42_01330; glycyl-tRNA synthetase beta chain: BHV42_02720.
* L-Histidine => L-Histidyl-tRNA(His). ATP + L-Histidine + tRNA(His) <=> AMP + Diphosphate + L-Histidyl-tRNA(His) (R03655, EC 6.1.1.21). Catalysed by histidyl-tRNA synthetase: BHV42_06005.
* L-Isoleucine => L-Isoleucyl-tRNA(Ile). ATP + L-Isoleucine + tRNA(Ile) <=> AMP + Diphosphate + L-Isoleucyl-tRNA(Ile) (R03656, EC 6.1.1.5). Catalysed by isoleucyl-tRNA synthetase: BHV42_04405.
* L-Leucine => L-Leucyl-tRNA. ATP + L-Leucine + tRNA(Leu) <=> AMP + Diphosphate + L-Leucyl-tRNA (R03657, EC 6.1.1.4). Catalysed by leucyl-tRNA synthetase: BHV42_08370.
* L-Lysine => L-Lysyl-tRNA. ATP + L-Lysine + tRNA(Lys) <=> AMP + Diphosphate + L-Lysyl-tRNA (R03658, EC 6.1.1.6). Catalysed by lysyl-tRNA synthetase, class II: BHV42_03575.
* L-Methionine => L-Methionyl-tRNA. ATP + L-Methionine + tRNA(Met) <=> AMP + Diphosphate + L-Methionyl-tRNA (R03659, EC 6.1.1.10). Catalysed by methionyl-tRNA synthetase: BHV42_05885.
* L-Methionyl-tRNA + 10-Formyltetrahydrofolate <=> Tetrahydrofolate + N-Formylmethionyl-tRNA (R03940, EC 2.1.2.9). Catalysed by methionyl-tRNA formyltransferase: BHV42_00545, BHV42_01875.
* L-Phenylalanine => L-Phenylalanyl-tRNA(Phe). ATP + L-Phenylalanine + tRNA(Phe) <=> AMP + Diphosphate + L-Phenylalanyl-tRNA(Phe) (R03660, EC 6.1.1.20). Catalysed by phenylalanyl-tRNA synthetase alpha chain: BHV42_07805; phenylalanyl-tRNA synthetase beta chain: BHV42_04425.
* L-Proline => L-Prolyl-tRNA(Pro). ATP + L-Proline + tRNA(Pro) <=> AMP + Diphosphate + L-Prolyl-tRNA(Pro) (R03661, EC 6.1.1.15). Catalysed by prolyl-tRNA synthetase: BHV42_02015.
* L-Serine => L-Seryl-tRNA(Ser). ATP + L-Serine + tRNA(Ser) <=> AMP + Diphosphate + L-Seryl-tRNA(Ser) (R03662, EC 6.1.1.11). Catalysed by seryl-tRNA synthetase: BHV42_01700.
* L-Threonine => L-Threonyl-tRNA(Thr). ATP + L-Threonine + tRNA(Thr) <=> AMP + Diphosphate + L-Threonyl-tRNA(Thr) (R03663, EC 6.1.1.3). Catalysed by threonyl-tRNA synthetase: BHV42_02850.
* L-Tryptophan => L-Tryptophanyl-tRNA(Trp). ATP + L-Tryptophan + tRNA(Trp) <=> AMP + Diphosphate + L-Tryptophanyl-tRNA(Trp) (R03664, EC 6.1.1.2). Catalysed by tryptophanyl-tRNA synthetase: BHV42_01970.
* L-Valine => L-Valyl-tRNA(Val). ATP + L-Valine + tRNA(Val) <=> AMP + Diphosphate + L-Valyl-tRNA(Val) (R03665, EC 6.1.1.9). Catalysed by valyl-tRNA synthetase: BHV42_03730.
* L-Aspartate => L-Aspartyl-tRNA(Asp). tRNA(Asp) + L-Aspartate + ATP <=> L-Aspartyl-tRNA(Asp) + Diphosphate + AMP (R05577, EC 6.1.1.12). Catalysed by aspartyl-tRNA synthetase: BHV42_00235.
* L-Glutamate => L-Glutamyl-tRNA(Glu). tRNA(Glu) + L-Glutamate + ATP <=> L-Glutamyl-tRNA(Glu) + Diphosphate + AMP (R05578, EC 6.1.1.24). Catalysed by nondiscriminating glutamyl-tRNA synthetase: BHV42_07905.
* L-Serine => L-Seryl-tRNA(Sec). ATP + L-Serine + tRNA(Sec) <=> AMP + Diphosphate + L-Seryl-tRNA(Sec) (R08218, EC 6.1.1.11). Catalysed by seryl-tRNA synthetase: BHV42_01700.

## Other genes on the map
* BHV42_05655: tRNA-Ala [K14218]
* BHV42_01915: tRNA-Arg [K14219]
* BHV42_01985: tRNA-Arg [K14219]
* BHV42_05020: tRNA-Arg [K14219]
* BHV42_08275: tRNA-Arg [K14219]
* BHV42_01580: tRNA-Asn [K14220]
* BHV42_07660: tRNA-Asp [K14221]
* BHV42_03820: tRNA-Cys [K14222]
* BHV42_01430: tRNA-Gln [K14223]
* BHV42_04375: tRNA-Gln [K14223]
* BHV42_02760: tRNA-Glu [K14224]
* BHV42_05065: tRNA-Glu [K14224]
* BHV42_00340: tRNA-Gly [K14225]
* BHV42_00360: tRNA-Gly [K14225]
* BHV42_02580: tRNA-Gly [K14225]
* BHV42_00620: tRNA-His [K14226]
* BHV42_06140: tRNA-Ile [K14227]
* BHV42_01625: tRNA-Leu [K14228]
* BHV42_02055: tRNA-Leu [K14228]
* BHV42_02810: tRNA-Leu [K14228]
* BHV42_03385: tRNA-Leu [K14228]
* BHV42_08040: tRNA-Leu [K14228]
* BHV42_03015: tRNA-Lys [K14229]
* BHV42_03005: tRNA-Met [K14230]
* BHV42_03210: tRNA-Met [K14230]
* BHV42_05925: tRNA-Met [K14230]
* BHV42_01955: tRNA-Phe [K14231]
* BHV42_02120: tRNA-Pro [K14232]
* BHV42_03085: tRNA-Pro [K14232]
* BHV42_02980: tRNA-Ser [K14233]
* BHV42_06295: tRNA-Ser [K14233]
* BHV42_06565: tRNA-Ser [K14233]
* BHV42_08640: tRNA-Ser [K14233]
* BHV42_00320: tRNA-Thr [K14234]
* BHV42_00325: tRNA-Thr [K14234]
* BHV42_08570: tRNA-Thr [K14234]
* BHV42_07760: tRNA-Trp [K14235]
* BHV42_00315: tRNA-Tyr [K14236]
* BHV42_01280: tRNA-Val [K14237]
* BHV42_03835: tRNA-Val [K14237]
